A KEGG organism pathway
Organism: Brevundimonas bullata (Prokaryotes > Bacteria > Alphaproteobacteria > Brevundimonas)
The steps and any description are KEGG's general ones. This genome's genes are matched to them by orthology.

Interactions and regulation (reference wiring, genes placed by orthology)
U0030_01630 [cheA]/U0030_12385 [cheA] activates U0030_01625 [cheY] group (U0030_01625 [cheY], U0030_01650 [cheY], U0030_12390 [cheY], U0030_14975 [cheY]) and U0030_01645 [cheB]/U0030_08060 [cheB]/U0030_12365 [cheB] by phosphorylation.
U0030_01645 [cheB]/U0030_08060 [cheB]/U0030_12365 [cheB] activates and inhibits U0030_01615 [mcp] group (U0030_01615 [mcp], U0030_02775 [mcp], U0030_02945 [mcp], U0030_02980 [mcp], U0030_12375 [mcp], U0030_14050 [mcp], U0030_16280 [mcp]) by demethylation.
U0030_01615 [mcp] group activates the complex of U0030_01635 [cheW]/U0030_12380 [cheW] + U0030_01630 [cheA]/U0030_12385 [cheA].
U0030_01625 [cheY] group acts indirectly on the complex of fliN/U0030_04335 [fliN] + fliM + fliG.
The complex of fliN/U0030_04335 [fliN] + fliM + fliG acts indirectly on the complex of motA + U0030_06315 [motB].
U0030_01655 [cheD] activates U0030_01615 [mcp] group.
U0030_01640 [cheR] group (U0030_01640 [cheR], U0030_08065 [cheR], U0030_12370 [cheR], U0030_14980 [cheR]) activates and inhibits U0030_01615 [mcp] group by methylation.
fliN/U0030_04335 [fliN] inhibits U0030_01625 [cheY] group by dephosphorylation.

Genes
U0030_01615: methyl-accepting chemotaxis protein [K03406]
U0030_02775: methyl-accepting chemotaxis protein [K03406]
U0030_02945: methyl-accepting chemotaxis protein [K03406]
U0030_02980: methyl-accepting chemotaxis protein [K03406]
U0030_12375: PAS domain-containing methyl-accepting chemotaxis protein [K03406]
U0030_14050: globin-coupled sensor protein [K03406]
U0030_16280: methyl-accepting chemotaxis protein [K03406]
U0030_01630: chemotaxis protein CheA [K03407; EC 2.7.13.3]
U0030_12385: hybrid sensor histidine kinase/response regulator [K03407; EC 2.7.13.3]
U0030_01635: chemotaxis protein CheW [K03408]
U0030_12380: chemotaxis protein CheW [K03408]
U0030_01625: response regulator [K03413]
U0030_01650: response regulator [K03413]
U0030_12390: response regulator [K03413]
U0030_14975: response regulator [K03413]
U0030_01645: chemotaxis response regulator protein-glutamate methylesterase [K03412; EC 3.1.1.61, 3.5.1.44]
U0030_08060: chemotaxis protein CheB [K03412; EC 3.1.1.61, 3.5.1.44]
U0030_12365: chemotaxis response regulator protein-glutamate methylesterase [K03412; EC 3.1.1.61, 3.5.1.44]
U0030_01655: chemotaxis protein CheD [K03411; EC 3.5.1.44]
U0030_01640: protein-glutamate O-methyltransferase [K00575; EC 2.1.1.80]
U0030_08065: CheR family methyltransferase [K00575; EC 2.1.1.80]
U0030_12370: protein-glutamate O-methyltransferase CheR [K00575; EC 2.1.1.80]
U0030_14980: protein-glutamate O-methyltransferase CheR [K00575; EC 2.1.1.80]
fliG (U0030_11200): (GenBank) flagellar motor switch protein FliG [K02410]
fliM (U0030_02325): (GenBank) flagellar motor switch protein FliM [K02416]
U0030_04335: FliM/FliN family flagellar motor switch protein [K02417]
fliN (U0030_11190): (GenBank) flagellar motor switch protein FliN [K02417]
motA (U0030_12530): (GenBank) flagellar motor stator protein MotA [K02556]
U0030_06315: flagellar motor protein MotB [K02557]

Name of this pathway: Bacterial chemotaxis - Brevundimonas bullata
KEGG pathway bbul02030
Class: Cellular Processes > Cell motility
